Organism: Chlamydomonas reinhardtii
Source: MapMan bin assignment (PLAZA 5.0)

Genes assigned to this bin (1):
- CHLRE_02g099150v5 (uncharacterized protein)

MapMan bin: Vesicle trafficking > post-Golgi trafficking > target membrane fusion > regulation > regulatory protein (alpha-SNAP/SEC17)
Identifier: 22.3.5.2.5
Parent bin: Vesicle trafficking > post-Golgi trafficking > target membrane fusion > regulation
